FAD biosynthesis in Sulfurimonas autotrophica DSM 16294

Class: Cofactor biosynthesis. Proteins placed by automatic annotation (unreviewed entries).

Sub-pathway: FAD from FMN
Step 1 of 1: FAD synthase (EC 2.7.7.2); riboflavin kinase (EC 2.7.1.26). Genes: Saut_0886 (E0URJ1)
  FMN + ATP + H(+) = FAD + diphosphate [RHEA:17237]
  riboflavin + ATP = FMN + ADP + H(+) [RHEA:14357]
